One subsystem of EMBL GEMs Asaia astilbis JCM 15831, a genome-scale metabolic model of Asaia astilbis JCM 15831: 6 reactions and 1 gene.
The model file names no subsystems; reactions are grouped by the subsystem or pathway that their identifiers have in BiGG, VMH, KEGG or MetaCyc, so a group may be only a fragment of its pathway.

- ATP + CoA + Hexadecanoate (n-C16:0) -> AMP + Palmitoyl-CoA (n-C16:0CoA) + Diphosphate in the cytosol. Fatty acid  CoA ligase  hexadecanoate (EC 6.2.1.3), encoded by WP_025823790.1.
- ATP + CoA + Hexadecenoate (n-C16:1) -> AMP + Hexadecenoyl-CoA (n-C16:1CoA) + Diphosphate in the cytosol. Fatty acid  CoA ligase  hexadecenoate, encoded by WP_025823790.1.
- ATP + CoA + Octadecanoate (n-C18:0) -> AMP + Diphosphate + Stearoyl-CoA (n-C18:0CoA) in the cytosol. Fatty acid  CoA ligase  octadecanoate (EC 6.2.1.3), encoded by WP_025823790.1.
- ATP + CoA + Octadecenoate (n-C18:1) -> AMP + Octadecenoyl-CoA (n-C18:1CoA) + Diphosphate in the cytosol. Fatty acid  CoA ligase  octadecenoate, encoded by WP_025823790.1.
- ATP + CoA + Arachidic acid -> AMP + Diphosphate + Arachidyl coenzyme A in the cytosol. Fatty-acid--CoA ligase, encoded by WP_025823790.1.
- ATP + CoA + Octanoate (n-C8:0) -> AMP + Octanoyl-CoA (n-C8:0CoA) + Diphosphate in the cytosol. Fatty-acid--CoA ligase (octanoate) (EC 6.2.1.3), encoded by WP_025823790.1.

Subsystem: Fatty acid activation